One subsystem of EMBL GEMs Leptospira santarosai serovar Shermani str LT 821, a genome-scale metabolic model of Leptospira santarosai serovar Shermani str LT 821: 9 reactions and 6 genes.
The model file names no subsystems; reactions are grouped by the subsystem or pathway that their identifiers have in BiGG, VMH, KEGG or MetaCyc, so a group may be only a fragment of its pathway.

- Chorismate + H+ + IMP + Phosphoenolpyruvate => CO2 + 2 Phosphate + Pyruvate + Futalosine in the cytosol. Futalosine synthase, no gene assigned.
- H2O + Futalosine => Hypoxanthine + De-hypoxanthine futalosine in the cytosol. Futalosine hydrolase (EC 3.2.2.26), no gene assigned.
- 2 S-Adenosyl-L-methionine + 2 Flavodoxin reduced + De-hypoxanthine futalosine => 2 5'-Deoxyadenosine + 2 Flavodoxin semi oxidized + 2 L-Methionine + Cyclic de-hypoxanthine futalosine in the cytosol. Dehypoxanthinylfutalosine cyclase, encoded by WP_004457932.1.
- Cyclic de-hypoxanthine futalosine => 1,4-Dihydroxy-2-naphthoate + D-Glyceraldehyde in the cytosol. 1,4-dihydroxy-6-naphthoate synthase, encoded by WP_004459931.1.
- 4-Amino-5-hydroxymethyl-2-methylpyrimidine + CTP => 4-Amino-2-methyl-5-phosphomethylpyrimidine + CDP + H+ in the cytosol. Hydroxymethylpyrimidine kinase (CTP), encoded by WP_004459238.1.
- 4-Amino-5-hydroxymethyl-2-methylpyrimidine + UTP => 4-Amino-2-methyl-5-phosphomethylpyrimidine + H+ + UDP in the cytosol. Hydroxymethylpyrimidine kinase (UTP), encoded by WP_004459238.1.
- 4-Amino-5-hydroxymethyl-2-methylpyrimidine + GTP => 4-Amino-2-methyl-5-phosphomethylpyrimidine + GDP + H+ in the cytosol. Hydroxymethylpyrimidine kinase (GTP), encoded by WP_004459238.1.
- D-4'-Phosphopantothenate + CTP + L-Cysteine => N-((R)-4-Phosphopantothenoyl)-L-cysteine + CDP + H+ + Phosphate in the cytosol. Phosphopantothenate-cysteine ligase (EC 6.3.2.5), encoded by WP_004461205.1 or WP_004471532.1.
- 3 Flavin adenine dinucleotide oxidized + Protoporphyrinogen IX => 3 Flavin adenine dinucleotide reduced + Protoporphyrin in the cytosol. Protoporphyrinogen oxidase (anaerobic, FAD), encoded by WP_004459916.1.

Subsystem: Vitamins and Cofactor Biosynthesis